Tetrahydrofolate interconversion in Pontibacillus litoralis JSM 072002

Class: One-carbon metabolism. Proteins placed by automatic annotation (unreviewed entries).

Member: glycine hydroxymethyltransferase (EC 2.1.2.1). Genes: glyA (N784_04665, A0A0A5G5S8)
  (6R)-5,10-methylene-5,6,7,8-tetrahydrofolate + glycine + H2O = (6S)-5,6,7,8-tetrahydrofolate + L-serine [RHEA:15481]
Member: formate--tetrahydrofolate ligase (EC 6.3.4.3). Genes: fhs (N784_12435, A0A0A5G9Q4)
  (6S)-5,6,7,8-tetrahydrofolate + formate + ATP = (6R)-10-formyltetrahydrofolate + ADP + phosphate [RHEA:20221]
Member: methenyltetrahydrofolate cyclohydrolase (EC 3.5.4.9); methylenetetrahydrofolate dehydrogenase (NADP(+)) (EC 1.5.1.5). Genes: folD (N784_00355, A0A0A5HZ00)
  (6R)-5,10-methenyltetrahydrofolate + H2O = (6R)-10-formyltetrahydrofolate + H(+) [RHEA:23700]
  (6R)-5,10-methylene-5,6,7,8-tetrahydrofolate + NADP(+) = (6R)-5,10-methenyltetrahydrofolate + NADPH [RHEA:22812]
